Carbohydrate-active enzymes of one genome, by CAZy family (locus or protein name [GenBank protein]).
Glycoside Hydrolases (GH) in 2 proteins

GH33 (1): K6986_00550 [UBX98853.1]
GH65 (1): K6986_00015 [UBX98762.1]

This is Mycoplasmopsis synoviae BS4S2.